One subsystem of AGORA2 Clostridium ihumii AP5, a genome-scale metabolic model of Clostridium ihumii AP5, version 2.01: 133 reactions and 110 genes.

- ATP + Water => ADP + proton + hydrogenphosphate in the cytosol. Demand for ATP, Cytosolic, no gene assigned.
- => DNA replication in the cytosol. DNA replication, encoded by BN346_RS01800 and BN346_RS15305 and BN346_RS01125 and BN346_RS05405 and BN346_RS19230 and (BN346_RS15430 or BN346_RS10295 or BN346_RS16895 or BN346_RS18820) and BN346_RS00330 and BN346_RS19910 and unknown gene and BN346_RS00485 and BN346_RS18390 and BN346_RS19085 and BN346_RS15330 and BN346_RS02690 and BN346_RS13585 and BN346_RS05400 and unknown gene and BN346_RS13590 and BN346_RS15310 and BN346_RS20125 and BN346_RS15335 and (BN346_RS02120 or BN346_RS02695 or BN346_RS13025) and unknown gene.
- => Protein biosynthesis in the cytosol. Protein biosynthesis, encoded by BN346_RS07320 and BN346_RS04785 and BN346_RS19110 and BN346_RS07350 and (BN346_RS07430 or BN346_RS03610) and BN346_RS02845 and BN346_RS07425 and BN346_RS07315 and BN346_RS00905 and (BN346_RS20030 or BN346_RS13635) and BN346_RS01785 and BN346_RS07335 and BN346_RS07380 and (BN346_RS04080 or BN346_RS06415) and BN346_RS07290 and (BN346_RS19770 or BN346_RS04110) and BN346_RS07370 and BN346_RS01830 and BN346_RS07285 and BN346_RS07325 and BN346_RS07440 and BN346_RS02820 and BN346_RS03235 and BN346_RS07470 and BN346_RS19170 and BN346_RS16735 and unknown gene and BN346_RS02790 and BN346_RS07305 and BN346_RS17060 and unknown gene and BN346_RS07310 and BN346_RS07360 and BN346_RS07465 and (BN346_RS16050 or BN346_RS17495) and BN346_RS17055 and BN346_RS07300 and BN346_RS00795 and BN346_RS01685 and BN346_RS02815 and BN346_RS19835 and BN346_RS00640 and BN346_RS02840 and BN346_RS03175 and BN346_RS03115 and BN346_RS00405 and BN346_RS04255 and BN346_RS17490 and BN346_RS00480 and BN346_RS07330 and BN346_RS16870 and BN346_RS17030 and unknown gene and BN346_RS07375 and BN346_RS01505 and BN346_RS02810 and BN346_RS01495 and BN346_RS07385 and BN346_RS07415 and unknown gene and BN346_RS07295 and BN346_RS15455 and BN346_RS07420 and BN346_RS07345 and BN346_RS19420 and BN346_RS17035 and BN346_RS07355 and BN346_RS07365 and BN346_RS01850 and BN346_RS19220 and BN346_RS07340 and BN346_RS07925 and BN346_RS15435 and unknown gene and BN346_RS15340 and unknown gene and BN346_RS15425.
- => RNA transcription in the cytosol. RNA transcription, encoded by unknown gene and BN346_RS06310 and BN346_RS00325 and BN346_RS02825 and unknown gene and BN346_RS15345 and BN346_RS01835 and BN346_RS07435 and unknown gene and BN346_RS19095 and BN346_RS02830 and unknown gene and BN346_RS01725.
Boundary reactions, cytosol, leaves the system: 4-Hydroxy-benzyl alcohol; 5-deoxyribose; Biotin; L-homocysteine.
Boundary reactions, extracellular space, both ways: 1,2-Diacyl-sn-glycerol (dioctadecanoyl, n-C18:0); 1,5-Diaminopentane; meso-2,6-Diaminoheptanedioate; L-cysteate(1-); Acetate; Acetoacetate; Acetaldehyde; N-acetyl-D-glucosamine; Adenosine; Adenosylcobalamin; D-alanine; L-alanine; L-alanyl-L-aspartate; L-alanyl-L-glutamine; L-alanyl-L-glutamate; L-alanylglycine; L-alanyl-L-histidine; L-alanyl-L-leucine; L-alanyl-L-threonine; L-arabinose; Arbutin; L-arginine; Arsenobetaine; Biotin; Butyrate; butanesulfonate; calcium(2+); Cob(I)alamin; Cob(II)alamin; Cadmium; L-cysteinylglycine; Chloride; Carbon dioxide; Co2+; chromate; Cu2+; Cytidine; 2-deoxyadenosine; Deoxycytidine; Deoxyguanosine; Deoxyinosine; Deoxyuridine; Ethanolamine; ethanesulfonate; Ethanol; Fe2+; Fe3+; Ferrichrome; Folate; Formate; D-Fructose; galactitol; D-Glucosamine; D-glucose; L-glutamate; Glycine; Glycyl-L-asparagine; Glycyl-L-aspartate; glycine betaine; Glycerol 3-phosphate; Gly-Cys; Glycyl-L-glutamine; Glycyl-L-glutamate; Glycylleucine; Glycyl-L-methionine; Glycylphenylalanine; Glycylproline; Glycyl-L-tyrosine; proton; Water; hexanesulfonate; Hg2+; L-histidine; Hypoxanthine; L-isoleucine; Inosine; Isethionic acid; potassium; L-leucine; L-lysine; Maltose; D-Mannose; D-Methionine; L-methionine; L-methionyl-L-alanine; L-methionine-R-sulfoxide; L-Methionine Sulfoxide; magnesium; Mn2+; D-Mannitol; 3-(n-Morpholino)Propanesulfonic Acid; Menaquinone 7; methanesulfonate; Sodium; Ammonium; Nitrate; O2; Ornithine; Lead; L-phenylalanine; Protoheme; hydrogenphosphate; Putrescine; Riboflavin; Salicin; D-glucitol; L-serine; Siroheme; sulfate; Spermidine; Succinate; Sucrose; sulfoacetate; Taurine; Thiamin; Thymidine; Trehalose; L-tryptophan; L-tyrosine; uracil; Uridine; L-valine; Zinc.
Boundary reactions, cytosol, both ways: Produced biomass; Peptidoglycan polymer (n-1 subunits).

Subsystem: Exchange/demand reaction